DTTP biosynthesis in Aspergillus uvarum CBS 121591

Class: Pyrimidine metabolism. Proteins placed by automatic annotation (unreviewed entries).

Member: thymidylate synthase (EC 2.1.1.45). Genes: BO82DRAFT_336274 (A0A319CB10)
  dUMP + (6R)-5,10-methylene-5,6,7,8-tetrahydrofolate = 7,8-dihydrofolate + dTMP [RHEA:12104]
